Serine biosynthesis in Methanonatronarchaeum sp. AMET-Sl

Genome GCF_029854155.1 (Euryarchaeota); 3 of 4 orthologous groups present.

- SerA, Phosphoglycerate dehydrogenase (COG0111; EC 1.1.1.95): QEN48_RS05190 (WP_280107840.1, 525 aa)
  (2R)-3-phosphoglycerate + NAD(+) = 3-phosphooxypyruvate + NADH + H(+)
- SerB, Phosphoserine phosphatase (COG0560; EC 3.1.3.3): QEN48_RS06120 (WP_280108018.1, 200 aa), QEN48_RS06985 (WP_280108184.1, 217 aa)
  (1) O-phospho-L-serine + H2O = L-serine + phosphate. (2) O-phospho-D-serine + H2O = D-serine + phosphate
- GlyA, Glycine/serine hydroxymethyltransferase (COG0112; EC 2.1.2.1): QEN48_RS06990 (WP_280108185.1, 426 aa)
  (6R)-5,10-methylene-5,6,7,8-tetrahydrofolate + glycine + H2O = (6S)-5,6,7,8-tetrahydrofolate + L-serine
Not found in this genome: SerC (COG1932)
